Organism: Listeria aquatica FSL S10-1188. Proteins placed by automatic annotation (unreviewed entries).

Sub-pathway: 1,4-dihydroxy-2-naphthoate from chorismate
Step 6 of 7: 1,4-dihydroxy-2-naphthoyl-CoA synthase (EC 4.1.3.36). Genes: menB (MAQA_14195, W7BAQ9)
  2-succinylbenzoyl-CoA + H(+) = 1,4-dihydroxy-2-naphthoyl-CoA + H2O [RHEA:26562]

Not placed at a step:
Other members. Genes: MAQA_10446 (W7B5Q0)

Pathway: 1,4-dihydroxy-2-naphthoate biosynthesis (quinol/quinone metabolism) in Listeria aquatica FSL S10-1188.
